Path2Models BMID000000141556: Lysine degradation
Organism: Bradyrhizobium sp. S23321
9 reactions and 26 genes.
The model assigns no subsystems; reactions are grouped by the KEGG pathway of their KEGG reaction, so a group may be only a fragment of its pathway. Arrows are two-way because the pipeline did not curate directions.

1. (S)-3-Hydroxybutanoyl-CoA:NAD+ oxidoreductase, EC 1.1.1.157, 1.1.1.211, 1.1.1.35
   H(+) + NADH(2-) + acetoacetyl-CoA(4-) <=> (S)-3-hydroxybutanoyl-CoA(4-) + NAD(+)  (intracellular)
   Genes: S23_07750 or S23_09670 or S23_55820 or S23_20700 or S23_21880 or S23_64150

2. (S)-3-Hydroxybutanoyl-CoA hydro-lyase, EC 4.2.1.-, 4.2.1.116, 4.2.1.17, 4.2.1.55
   H2O + crotonoyl-CoA(4-) <=> (S)-3-hydroxybutanoyl-CoA(4-)  (intracellular)
   Genes: S23_07750 or S23_15230 or S23_42830 or S23_49640 or S23_55820 or S23_58960

3. Butanoyl-CoA:(acceptor) 2,3-oxidoreductase, EC 1.3.1.44, 1.3.8.1, 1.3.99.2
   H(+) + NADH(2-) + crotonoyl-CoA(4-) <=> butanoyl-CoA + NAD(+)  (intracellular)
   Genes: S23_55840

4. Acetyl-CoA:acetyl-CoA C-acetyltransferase, EC 2.3.1.16, 2.3.1.9
   CoA + acetoacetyl-CoA(4-) <=> 2 acetyl-CoA(4-)  (intracellular)
   Genes: S23_05760 or S23_07760 or S23_21190 or S23_29420 or S23_42900 or S23_43100 or S23_50770 or S23_55830 or S23_60100 or S23_63670

5. L-2-aminoadipate:2-oxoglutarate aminotransferase, EC 2.6.1.39
   2-oxoglutarate + L-2-aminoadipate <=> 2-oxoadipate(2-) + L-glutamate  (intracellular)
   Genes: S23_53520

6. 2-Oxoadipate:lipoamde 2-oxidoreductase(decarboxylating and acceptor-succinylating), EC 1.2.4.2
   2 H(+) + 2-oxoadipate(2-) + Enzyme N6-(lipoyl)lysine <=> CO(2) + [Dihydrolipoyllysine-residue succinyltransferase] S-glutaryldihydrolipoyllysine  (intracellular)
   Genes: S23_03900

7. Glutaryl-CoA:dihydrolipoamide S-succinyltransferase, EC 2.3.1.61
   dihydrolipoylprotein + glutaryl-CoA(5-) <=> CoA + [Dihydrolipoyllysine-residue succinyltransferase] S-glutaryldihydrolipoyllysine  (intracellular)
   Genes: S23_03910

8. Glutaryl-CoA:(acceptor) 2,3-oxidoreductase (decarboxylating), EC 1.3.8.6, 1.3.99.7
   CO(2) + crotonoyl-CoA(4-) + a reduced electron-transfer flavoprotein <=> Electron-transferring flavoprotein + glutaryl-CoA(5-)  (intracellular)
   Genes: S23_53480

9. D-Lysine:2-oxocarboxylate aminotransferase, EC 2.6.1.21
   a 2-oxocarboxylate + D-lysinium(1+) <=> a D-amino acid + 6-amino-2-oxohexanoic acid zwitterion  (intracellular)
   Genes: S23_62140

Genes: S23_07750, S23_09670, S23_55820, S23_20700, S23_21880, S23_64150, S23_15230, S23_42830, S23_49640, S23_58960, S23_05760, S23_07760, S23_21190, S23_29420, S23_42900, S23_43100, S23_50770, S23_55830, S23_60100, S23_63670, S23_53520, S23_62140, S23_03900, S23_53480, S23_03910, S23_55840